Urate degradation in Streptomyces gardneri

Class: Purine metabolism. Proteins placed by automatic annotation (unreviewed entries).

Sub-pathway: (S)-allantoin from urate
Step 1 of 3: factor independent urate hydroxylase (EC 1.7.3.3). Genes: SGA01_36380 (A0A4Y3RMS1), SGA01_58720 (A0A4Y3RTW2)
  urate + O2 + H2O = 5-hydroxyisourate + H2O2 [RHEA:21368]
